Pathway: Methane metabolism - Coprococcus sp. ART55/1
KEGG pathway coo00680
Organism: Coprococcus sp. ART55/1 (Prokaryotes > Bacteria > Clostridia > Coprococcus)
The steps and any description are KEGG's general ones. This genome's genes are matched to them by orthology.
Class: Metabolism > Energy metabolism

[Serine biosynthesis, glycerate-3P => serine (module M00020, complete in this genome)]
Step 1: 3-Phospho-D-glycerate => 3-Phosphonooxypyruvate. 3-Phospho-D-glycerate + NAD+ <=> 3-Phosphonooxypyruvate + NADH + H+ (R01513, EC 1.1.1.95). Catalysed by D-3-phosphoglycerate dehydrogenase / 2-oxoglutarate reductase: CCU_06670.
Step 2: 3-Phosphonooxypyruvate => O-Phospho-L-serine. O-Phospho-L-serine + 2-Oxoglutarate <=> 3-Phosphonooxypyruvate + L-Glutamate (R04173, EC 2.6.1.52). Catalysed by phosphoserine aminotransferase: CCU_06680.
Step 3: O-Phospho-L-serine => L-Serine. O-Phospho-L-serine + H2O <=> L-Serine + Orthophosphate (R00582, EC 3.1.3.3). Catalysed by phosphoserine / homoserine phosphotransferase: CCU_11830.

[Formaldehyde assimilation, ribulose monophosphate pathway (module M00345, partly present)]
Step 1: D-Ribulose 5-phosphate + Formaldehyde => D-arabino-Hex-3-ulose 6-phosphate. Reaction R05338. No gene is listed for this step.
Step 2: D-arabino-Hex-3-ulose 6-phosphate => D-Fructose 6-phosphate. Reaction R05339. No gene is listed for this step.
Step 3: D-Fructose 6-phosphate => D-Fructose 1,6-bisphosphate. ATP + D-Fructose 6-phosphate <=> ADP + D-Fructose 1,6-bisphosphate (R00756, EC 2.7.1.11). Catalysed by 6-phosphofructokinase 1: CCU_09480; ATP-dependent phosphofructokinase / diphosphate-dependent phosphofructokinase: CCU_02030, CCU_17580.
Step 4: D-Fructose 1,6-bisphosphate <=> D-Glyceraldehyde 3-phosphate. D-Fructose 1,6-bisphosphate <=> Glycerone phosphate + D-Glyceraldehyde 3-phosphate (R01068, EC 4.1.2.13). Catalysed by fructose-bisphosphate aldolase, class II: CCU_19130.

[Further reactions]
Glycine => L-Serine. 5,10-Methylenetetrahydrofolate + Glycine + H2O <=> Tetrahydrofolate + L-Serine (R00945, EC 2.1.2.1). Catalysed by glycine hydroxymethyltransferase: CCU_12840.
Hydroxypyruvate => D-Glycerate. D-Glycerate + NAD+ <=> Hydroxypyruvate + NADH + H+ (R01388, EC 1.1.1.29). Catalysed by glycerate dehydrogenase: CCU_20770.
2-Phospho-D-glycerate <=> Phosphoenolpyruvate. 2-Phospho-D-glycerate <=> Phosphoenolpyruvate + H2O (R00658, EC 4.2.1.11). Catalysed by enolase 1/2/3: CCU_09630.
Acetyl phosphate <=> Acetyl-CoA. Acetyl-CoA + Orthophosphate <=> CoA + Acetyl phosphate (R00230, EC 2.3.1.8). Catalysed by phosphate acetyltransferase: CCU_26880.
Acetate <=> Acetyl-CoA. ATP + Acetate + CoA <=> AMP + Diphosphate + Acetyl-CoA (R00235, EC 6.2.1.1). Catalysed by acetyl-CoA synthetase: CCU_21250.
L-Serine => 5,10-Methylenetetrahydromethanopterin. L-Serine + 5,6,7,8-Tetrahydromethanopterin <=> 5,10-Methylenetetrahydromethanopterin + Glycine + H2O (R09099, EC 2.1.2.1). Catalysed by glycine hydroxymethyltransferase: CCU_12840.
2-Phospho-D-glycerate <=> 3-Phospho-D-glycerate (R01518, EC 5.4.2.12). Catalysed by 2,3-bisphosphoglycerate-independent phosphoglycerate mutase: CCU_27570.
Acetyl-CoA => Pyruvate. 2 Reduced ferredoxin + Acetyl-CoA + CO2 + 2 H+ <=> 2 Oxidized ferredoxin + Pyruvate + CoA (R01196, EC 1.2.7.1). Catalysed by pyruvate ferredoxin oxidoreductase alpha subunit: CCU_01490; pyruvate ferredoxin oxidoreductase beta subunit: CCU_01500; pyruvate ferredoxin oxidoreductase delta subunit: CCU_01480.

[Modules complete in this genome]
Serine biosynthesis, glycerate-3P => serine (M00020)
